# Porphyrin metabolism - Neorickettsia findlayensis
KEGG pathway nef00860
Organism: Neorickettsia findlayensis (Prokaryotes > Bacteria > Alphaproteobacteria > Neorickettsia)
Projected from a reference pathway through KEGG orthologs, so not all of it need apply to this organism.
Class: Metabolism > Metabolism of cofactors and vitamins

Porphyrins are a group of chemical compounds with the backbone ring structure consisting of four linked pyrrole units. Metal complexes of porphyrins, as well as those of corrinoids with the one-carbon shorter ring structure, play important biological roles. They include iron-containing heme, magnesium-containing chlorophyll, nickel-containing coenzyme F430 and cobalt-containing cobamide (such as vitamin B12 coenzyme) as shown in this map.

## Heme biosynthesis, plants and bacteria, glutamate => heme (module M00121, partly present)
(1) L-Glutamate => L-Glutamyl-tRNA(Glu). tRNA(Glu) + L-Glutamate + ATP <=> L-Glutamyl-tRNA(Glu) + Diphosphate + AMP (R05578, EC 6.1.1.17). Catalysed by glutamyl-tRNA synthetase: GP480_02090, GP480_02995.
(2) L-Glutamyl-tRNA(Glu) => (S)-4-Amino-5-oxopentanoate. Reaction R04109. No gene is listed for this step.
(3) (S)-4-Amino-5-oxopentanoate => 5-Aminolevulinate. Reaction R02272. No gene is listed for this step.
(4) 5-Aminolevulinate => Porphobilinogen. 2 5-Aminolevulinate <=> Porphobilinogen + 2 H2O (R00036, EC 4.2.1.24). Catalysed by porphobilinogen synthase: hemB (GP480_01570).
(5) Porphobilinogen => Hydroxymethylbilane. 4 Porphobilinogen + H2O <=> Hydroxymethylbilane + 4 Ammonia (R00084, EC 2.5.1.61). Catalysed by hydroxymethylbilane synthase: hemC (GP480_01535).
(6) Hydroxymethylbilane => Uroporphyrinogen III. Hydroxymethylbilane <=> Uroporphyrinogen III + H2O (R03165, EC 4.2.1.75). Catalysed by uroporphyrinogen-III synthase: GP480_01745.
(7) Uroporphyrinogen III => Coproporphyrinogen III. Uroporphyrinogen III <=> Coproporphyrinogen III + 4 CO2 (R03197, EC 4.1.1.37). Catalysed by uroporphyrinogen decarboxylase: GP480_03940.
(8) Coproporphyrinogen III => Protoporphyrinogen IX. Coproporphyrinogen III + Oxygen <=> Protoporphyrinogen IX + 2 CO2 + 2 H2O (R03220, EC 1.3.3.3). Catalysed by coproporphyrinogen III oxidase: hemF (GP480_01795).
(9) Protoporphyrinogen IX => Protoporphyrin. Protoporphyrinogen IX + 3 Acceptor <=> Protoporphyrin + 3 Reduced acceptor (R12605, EC 1.3.99.-). Catalysed by protoporphyrinogen IX oxidase: GP480_01425.
(10) Protoporphyrin => Heme. Protoporphyrin + Fe2+ <=> Heme + 2 H+ (R00310, EC 4.98.1.1). Catalysed by protoporphyrin/coproporphyrin ferrochelatase: hemH (GP480_03200).

## Further reactions
* Coproporphyrin III => Fe-coproporphyrin III. Fe-coproporphyrin III + 2 H+ <=> Coproporphyrin III + Fe2+ (R11329, EC 4.99.1.9). Catalysed by protoporphyrin/coproporphyrin ferrochelatase: hemH.
* Glycine => 5-Aminolevulinate. Succinyl-CoA + Glycine <=> 5-Aminolevulinate + CoA + CO2 (R00830, EC 2.3.1.37). Catalysed by 5-aminolevulinate synthase: hemA (GP480_03355).
* Uroporphyrinogen I => Coproporphyrinogen I. Uroporphyrinogen I <=> Coproporphyrinogen I + 4 CO2 (R04972, EC 4.1.1.37). Catalysed by uroporphyrinogen decarboxylase: GP480_03940.
* Fe2+ => Fe3+. Oxygen + 4 Fe2+ + 4 H+ <=> 4 Fe3+ + 2 H2O (R00078, EC 1.16.3.1). Catalysed by bacterioferritin: bfr (GP480_01410).
* Heme => Heme O. Heme + H2O + trans,trans-Farnesyl diphosphate <=> Heme O + Diphosphate (R07411, EC 2.5.1.141). Catalysed by heme o synthase: GP480_02510.
* Heme O => Heme A. Heme O + H2O + 2 Acceptor <=> Heme A + 2 Reduced acceptor (R07412, EC 1.17.99.9). Catalysed by heme a synthase: GP480_03475.
